PpGpp biosynthesis in Kribbella shirazensis

Class: Purine metabolism. Proteins placed by automatic annotation (unreviewed entries).

Sub-pathway: ppGpp from GTP
Step 1 of 2: GTP diphosphokinase (EC 2.7.6.5). Genes: BJY22_004401 (A0A7X6A2W2)
  GTP + ATP = guanosine 3'-diphosphate 5'-triphosphate + AMP [RHEA:22088]
